Pentose phosphate pathway in Leptinotarsa decemlineata

Class: Carbohydrate degradation. Proteins placed by automatic annotation (unreviewed entries).

Sub-pathway: D-ribose 5-phosphate from D-ribulose 5-phosphate (non-oxidative stage)
Step 1 of 1: ribose-5-phosphate isomerase (EC 5.3.1.6). Genes: RPI (A0A1W5YLL9)
  aldehydo-D-ribose 5-phosphate = D-ribulose 5-phosphate [RHEA:14657]

Sub-pathway: D-ribulose 5-phosphate from D-glucose 6-phosphate (oxidative stage)
Step 1 of 3: glucose-6-phosphate dehydrogenase (NADP(+)) (EC 1.1.1.49); glucose-6-phosphate dehydrogenase [NAD(P)(+)] (EC 1.1.1.363). Genes: G6PD (A0A1W5YLL4)
  D-glucose 6-phosphate + NADP(+) = 6-phospho-D-glucono-1,5-lactone + NADPH + H(+) [RHEA:15841]
Step 3 of 3: phosphogluconate dehydrogenase (NADP(+)-dependent, decarboxylating) (EC 1.1.1.44). Genes: PGD (A0A1W5YLM0)
  6-phospho-D-gluconate + NADP(+) = D-ribulose 5-phosphate + CO2 + NADPH [RHEA:10116]
